Organism: Zea mays M162W
Source: MaizeGDB_E2P2_M162W E2P2 pathway table (computationally predicted pathway/genome database)

Reaction steps:
1. (S)-(+)-allantoin [out] + H+ [out] => (S)-(+)-allantoin [in] + H+ [in] (location: inner membrane (sensu Gram-negative Bacteria))
   no enzyme is linked to this step in the database
2. (S)-(+)-allantoin + H2O => H+ + allantoate (EC 3.5.2.5)
   enzyme: allantoinase, encoded by Zm00033ab144800, Zm00033ab396680, Zm00033ab459240
3. 2 H+ + allantoate + H2O => (S)-ureidoglycine + ammonium + CO2 (EC 3.5.3.9)
   enzyme: allantoate deiminase, encoded by Zm00033ab412180
4. (S)-ureidoglycine + H2O => (S)-ureidoglycolate + ammonium (EC 3.5.3.26)
   enzyme: (S)-ureidoglycine aminohydrolase, encoded by Zm00033ab341700

Genes (5): Zm00033ab144800, Zm00033ab396680, Zm00033ab459240, Zm00033ab412180, Zm00033ab341700

This is the pathway allantoin degradation to ureidoglycolate II (ammonia producing)

Identifier: PWY-5698
Pathway class: Allantoin Degradation
Part of: allantoin degradation to glyoxylate II
Evidence in the reference record: experimental

Summary (from the reference record of this pathway):
Many organisms that degrade (S)-(+)-allantoin do so with the concomitant production of ammonia. There are two steps in which ammonia can form during allantoin degradation, and the first of them is the conversion of allantoate to (S)-ureidoglycolate by the enzyme allantoate amidohydrolase, which occurs via the intermediate a (-)-ureidoglycine. Other organisms can perform this conversion in a single step with production of urea (see allantoin degradation to ureidoglycolate I (urea producing)).
